L-tryptophan biosynthesis in Sediminibacterium goheungense

Class: Amino-acid biosynthesis. Proteins placed by automatic annotation (unreviewed entries).

Sub-pathway: L-tryptophan from chorismate
Step 2 of 5: anthranilate phosphoribosyltransferase (EC 2.4.2.18). Genes: trpD (BC659_2570, A0A4V3C4F0)
  N-(5-phospho-beta-D-ribosyl)anthranilate + diphosphate = 5-phospho-alpha-D-ribose 1-diphosphate + anthranilate [RHEA:11768]
Step 3 of 5: phosphoribosylanthranilate isomerase (EC 5.3.1.24). Genes: trpF (BC659_2572, A0A4R6IT17)
  N-(5-phospho-beta-D-ribosyl)anthranilate = 1-(2-carboxyphenylamino)-1-deoxy-D-ribulose 5-phosphate [RHEA:21540]
Step 4 of 5: indole-3-glycerol-phosphate synthase (EC 4.1.1.48). Genes: BC659_2571 (A0A4R6IT11)
  1-(2-carboxyphenylamino)-1-deoxy-D-ribulose 5-phosphate + H(+) = (1S,2R)-1-C-(indol-3-yl)glycerol 3-phosphate + CO2 + H2O [RHEA:23476]
Step 5 of 5: tryptophan synthase (EC 4.2.1.20). Genes: trpA (BC659_2574, A0A4R6IT24), trpB (BC659_2573, A0A4R6ITR5)
  (1S,2R)-1-C-(indol-3-yl)glycerol 3-phosphate + L-serine = D-glyceraldehyde 3-phosphate + L-tryptophan + H2O [RHEA:10532]
